Chondroitin sulfate biosynthesis in Lepidothrix coronata

Class: Glycan metabolism. Proteins placed by automatic annotation (unreviewed entries).

Member: protein xylosyltransferase (EC 2.4.2.26). Genes: XYLT2 (A0A6J0H065), XYLT1 (A0A6J0H610)
  L-seryl-[protein] + UDP-alpha-D-xylose = 3-O-(beta-D-xylosyl)-L-seryl-[protein] + UDP + H(+) [RHEA:50192]
